NAD(+) biosynthesis in Gluconobacter morbifer G707

Class: Cofactor biosynthesis. Proteins placed by automatic annotation (unreviewed entries).

Sub-pathway: deamido-NAD(+) from nicotinate D-ribonucleotide
Step 1 of 1: nicotinate-nucleotide adenylyltransferase (EC 2.7.7.18). Genes: GMO_20420 (G6XKM6)
  nicotinate beta-D-ribonucleotide + ATP + H(+) = deamido-NAD(+) + diphosphate [RHEA:22860]

Sub-pathway: NAD(+) from deamido-NAD(+) (L-Gln route)
Step 1 of 1: NAD(+) synthase (glutamine-hydrolyzing) (EC 6.3.5.1). Genes: nadE (GMO_20190, G6XKK3)
  deamido-NAD(+) + L-glutamine + ATP + H2O = L-glutamate + AMP + diphosphate + NAD(+) + H(+) [RHEA:24384]
